Glutathione metabolism in Caballeronia hypogeia

Class: Sulfur metabolism. Proteins placed by automatic annotation (unreviewed entries).

Member: gamma-glutamyltransferase (EC 2.3.2.2); glutathione gamma-glutamate hydrolase (EC 3.4.19.13). Genes: AWB79_03232 (A0A158B5Y0)
  an N-terminal (5-L-glutamyl)-[peptide] + an alpha-amino acid = 5-L-glutamyl amino acid + an N-terminal L-alpha-aminoacyl-[peptide] [RHEA:23904]
  glutathione + H2O = L-cysteinylglycine + L-glutamate [RHEA:28807]
  an S-substituted glutathione + H2O = an S-substituted L-cysteinylglycine + L-glutamate [RHEA:59468]
Member: glutathione gamma-glutamate hydrolase (EC 3.4.19.13); gamma-glutamyltransferase (EC 2.3.2.2). Genes: AWB79_02157 (A0A158ABR2), AWB79_05389 (A0A158CIZ9)
  glutathione + H2O = L-cysteinylglycine + L-glutamate [RHEA:28807]
  an N-terminal (5-L-glutamyl)-[peptide] + an alpha-amino acid = 5-L-glutamyl amino acid + an N-terminal L-alpha-aminoacyl-[peptide] [RHEA:23904]
  an S-substituted glutathione + H2O = an S-substituted L-cysteinylglycine + L-glutamate [RHEA:59468]
Member: glutathione gamma-glutamate hydrolase (EC 3.4.19.13); gamma-glutamyltransferase (EC 2.3.2.2). Genes: AWB79_05494 (A0A158CJN2)
  glutathione + H2O = L-cysteinylglycine + L-glutamate [RHEA:28807]
  an S-substituted glutathione + H2O = an S-substituted L-cysteinylglycine + L-glutamate [RHEA:59468]
  an N-terminal (5-L-glutamyl)-[peptide] + an alpha-amino acid = 5-L-glutamyl amino acid + an N-terminal L-alpha-aminoacyl-[peptide] [RHEA:23904]
Member: glutathione gamma-glutamate hydrolase (EC 3.4.19.13); gamma-glutamyltransferase (EC 2.3.2.2). Genes: AWB79_00080 (A0A157Z179)
  an S-substituted glutathione + H2O = an S-substituted L-cysteinylglycine + L-glutamate [RHEA:59468]
  an N-terminal (5-L-glutamyl)-[peptide] + an alpha-amino acid = 5-L-glutamyl amino acid + an N-terminal L-alpha-aminoacyl-[peptide] [RHEA:23904]
  glutathione + H2O = L-cysteinylglycine + L-glutamate [RHEA:28807]
